Organism: Centipeda periodontii DSM 2778. Proteins placed by automatic annotation (unreviewed entries).

Sub-pathway: D-glyceraldehyde 3-phosphate and glycerone phosphate from D-tagatose 6-phosphate
Step 1 of 2: tagatose-6-phosphate kinase (EC 2.7.1.144). Genes: fruB (HMPREF9081_0185, F5RJ00)
  D-tagatofuranose 6-phosphate + ATP = D-tagatofuranose 1,6-bisphosphate + ADP + H(+) [RHEA:12420]

Pathway: D-tagatose 6-phosphate degradation (carbohydrate metabolism) in Centipeda periodontii DSM 2778.
